Organism: Polaribacter vadi. Proteins placed by automatic annotation (unreviewed entries).

Other members. Genes: LPB3_08380 (A0A1B8TXJ7)

Pathway: dimethylallyl diphosphate biosynthesis (isoprenoid biosynthesis) in Polaribacter vadi.
